Organism: Gardnerella vaginalis. Proteins placed by automatic annotation (unreviewed entries).

Member: glucosamine-1-phosphate N-acetyltransferase (EC 2.3.1.157); UDP-N-acetylglucosamine diphosphorylase (EC 2.7.7.23). Genes: glmU (AXE76_02435, A0A3E1IQ12)
  alpha-D-glucosamine 1-phosphate + acetyl-CoA = N-acetyl-alpha-D-glucosamine 1-phosphate + CoA + H(+) [RHEA:13725]
  N-acetyl-alpha-D-glucosamine 1-phosphate + UTP + H(+) = UDP-N-acetyl-alpha-D-glucosamine + diphosphate [RHEA:13509]

Pathway: LPS lipid A biosynthesis (bacterial outer membrane biogenesis) in Gardnerella vaginalis.
